Protein biosynthesis > ribosome biogenesis > rRNA biosynthesis > RNA helicase (ROK1)
Erigeron canadensis, MapMan bin assignment (PLAZA 5.0)

Identifier: 17.1.1.6
Parent bin: Protein biosynthesis > ribosome biogenesis > rRNA biosynthesis

Genes assigned to this bin (1):
- ECA248G0982
